# Sphingolipid metabolism - Lactobacillus johnsonii DPC 6026
KEGG pathway ljh00600
Organism: Lactobacillus johnsonii DPC 6026 (Prokaryotes > Bacteria > Bacilli > Lactobacillus)
Projected from a reference pathway through KEGG orthologs, so not all of it need apply to this organism.
Class: Metabolism > Lipid metabolism

[Reactions]
- Digalactosylceramide => Galactosylceramide. Digalactosylceramide + H2O <=> Galactosylceramide + D-Galactose (R04019, EC 3.2.1.22). Catalysed by alpha-galactosidase: LJP_0270.
- Lactosylceramide => Glucosylceramide. Lactosylceramide + H2O <=> Glucosylceramide + D-Galactose (R03355, EC 3.2.1.23). Catalysed by beta-galactosidase: LJP_1297, LJP_1298.
- alpha-D-Galactosyl-(1->4)-beta-D-galactosyl-(1->4)-beta-D-glucosyl-(1<->1)-ceramide => Lactosylceramide. alpha-D-Galactosyl-(1->4)-beta-D-galactosyl-(1->4)-beta-D-glucosyl-(1<->1)-ceramide + H2O <=> D-Galactose + Lactosylceramide (R03618, EC 3.2.1.22). Catalysed by alpha-galactosidase: LJP_0270.
